Lysine biosynthesis in Athalassotoga saccharophila NAS-01

Genome GCF_009936215.1 (Thermotogota); 9 of 12 orthologous groups present.

- MetL1, Aspartate kinase (COG0527; EC 2.7.2.4): ATHSA_RS05210 (WP_161848080.1, 402 aa), ATHSA_RS07520 (WP_161848491.1, 399 aa)
- Asd, Aspartate-semialdehyde dehydrogenase (COG0136; EC 1.2.1.11): ATHSA_RS05215 (WP_161848081.1, 319 aa)
- DapA, 4-hydroxy-tetrahydrodipicolinate synthase (COG0329; EC 4.3.3.7): ATHSA_RS01785 (WP_161847479.1, 293 aa), ATHSA_RS07505 (WP_161848488.1, 298 aa)
- DapB, 4-hydroxy-tetrahydrodipicolinate reductase (COG0289; EC 1.17.1.8): ATHSA_RS07510 (WP_161848489.1, 219 aa)
- DapD, Tetrahydrodipicolinate N-succinyltransferase (COG2171; EC 2.3.1.117): ATHSA_RS07515 (WP_161848490.1, 234 aa)
- AbgB, N-acetyldiaminopimelate deacetylase (COG1473; EC 3.5.1.47): ATHSA_RS07220 (WP_161848436.1, 370 aa), ATHSA_RS07530 (WP_161848493.1, 363 aa)
- DapF, Diaminopimelate epimerase (COG0253; EC 5.1.1.7): ATHSA_RS07500 (WP_161848487.1, 234 aa)
- LysA, Diaminopimelate decarboxylase (COG0019; EC 4.1.1.20): ATHSA_RS05710 (WP_161848172.1, 387 aa), ATHSA_RS09000 (WP_161848762.1, 395 aa)
- ARO8, 2-aminoadipate aminotransferase (COG1167; EC 2.6.1.39): ATHSA_RS08035 (WP_197739145.1, 403 aa)
Not found in this genome: LysX (COG0189), Lys2b (COG3320), Saccharopine reductase (COG1748)
